Regulon: Aradu.G4IDA targets
Species: Arachis duranensis
Database: PlantRegMap
Method: promoter scan with the factor's binding motif, no further support

Genes with the motif in their promoter (324):
Aradu.02EIY, Aradu.05TLW, Aradu.06XDW, Aradu.07VUH, Aradu.09XLX, Aradu.0A8NK, Aradu.0CT4K, Aradu.0EM6K, Aradu.0IN8I, Aradu.0M5KE, Aradu.0QJ0H, Aradu.0V7QP, Aradu.0W3NQ, Aradu.0WM6L, Aradu.151MH, Aradu.1I7E9, Aradu.1IX3W, Aradu.1J03U, Aradu.1J60Y, Aradu.1P1D6, Aradu.20TWF, Aradu.21GHZ, Aradu.23I92, Aradu.26PEH, Aradu.27C7S,
Aradu.2A606, Aradu.2I2C0, Aradu.2X14D, Aradu.2X4WG, Aradu.3P5DT, Aradu.3SF2D, Aradu.3T4GH, Aradu.42JCX, Aradu.466HX, Aradu.47LJL, Aradu.48DYG, Aradu.49T9W, Aradu.4L74Z, Aradu.4NK38, Aradu.4PU4Z, Aradu.4UU18, Aradu.553RE, Aradu.592LJ, Aradu.5BD4V, Aradu.5ED65, Aradu.5GI9E, Aradu.5PM2B, Aradu.5Q7U7, Aradu.5S2XJ, Aradu.5V30H,
Aradu.5WJ1Q, Aradu.62DXS, Aradu.630IP, Aradu.65GKN, Aradu.69N1L, Aradu.6A4AB, Aradu.6H4PP, Aradu.6HQ2B, Aradu.6L3MV, Aradu.6L63R, Aradu.6P5ZQ, Aradu.6ZW09, Aradu.72ZZF, Aradu.734NR, Aradu.7462V, Aradu.77B66, Aradu.77ZLW, Aradu.7B7J9, Aradu.7DE4K, Aradu.7FK0A, Aradu.83NKD, Aradu.83Y3C, Aradu.8ED3J, Aradu.8EP96, Aradu.8J00F,
Aradu.8R7XJ, Aradu.91Y21, Aradu.92L20, Aradu.947SP, Aradu.9489D, Aradu.94MD3, Aradu.9B4VR, Aradu.9M7VC, Aradu.9R6MQ, Aradu.A2JT0, Aradu.A35HY, Aradu.A5HXI, Aradu.A79KF, Aradu.AG769, Aradu.AK14P, Aradu.AP39T, Aradu.AV02I, Aradu.B11YJ, Aradu.B18E9, Aradu.B432D, Aradu.B4WS8, Aradu.B6WV3, Aradu.B8U65, Aradu.B8WD8, Aradu.B90GQ,
Aradu.B9WP5, Aradu.BD2SQ, Aradu.BM69P, Aradu.BQ75M, Aradu.BR1UF, Aradu.BT8WT, Aradu.BX0IC, Aradu.C6VT4, Aradu.C7QG4, Aradu.CFQ9F, Aradu.CGP4R, Aradu.CI6AA, Aradu.CI8W5, Aradu.CK4T7, Aradu.CQ85M, Aradu.CS1KJ, Aradu.CVZ7V, Aradu.CWG39, Aradu.D4N6E, Aradu.D61G4, Aradu.D8MN6, Aradu.DHU41, Aradu.DP34A, Aradu.DQP6N, Aradu.DT3LR,
Aradu.DUI6G, Aradu.E59A8, Aradu.E5LC7, Aradu.E61B1, Aradu.E62NC, Aradu.E74TS, Aradu.E7Q3J, Aradu.EP05F, Aradu.ES4A3, Aradu.EV6XS, Aradu.EZ1CV, Aradu.F2QXB, Aradu.F2XSS, Aradu.F5RVI, Aradu.F64Z1, Aradu.F6LZ6, Aradu.F77Q2, Aradu.F9JAF, Aradu.FA3GL, Aradu.FD2E7, Aradu.FI298, Aradu.FN5H7, Aradu.FUK65, Aradu.FWL77, Aradu.G0YXP,
Aradu.G38WP, Aradu.G3JIV, Aradu.G5R86, Aradu.G63P6, Aradu.G894F, Aradu.GE5ZY, Aradu.GF3NG, Aradu.GF3W7, Aradu.GJG28, Aradu.H0PJH, Aradu.H0UPC, Aradu.H26ZU, Aradu.H99S0, Aradu.H9L9T, Aradu.HC4A1, Aradu.HC4TT, Aradu.HF8VU, Aradu.HK9XD, Aradu.HPB41, Aradu.HQX6B, Aradu.HUA9M, Aradu.I08WU, Aradu.I1GRS, Aradu.I2J1B, Aradu.I6A0B,
Aradu.I80XN, Aradu.I81SW, Aradu.IG7P4, Aradu.IJ8ZV, Aradu.IL6DH, Aradu.ILV24, Aradu.ISE5U, Aradu.J24CT, Aradu.J3LFY, Aradu.JB39Y, Aradu.JM1HI, Aradu.JPL2X, Aradu.JU796, Aradu.JZ5YG, Aradu.K2PD8, Aradu.K76WG, Aradu.K8DY2, Aradu.KG2ZA, Aradu.KL0UA, Aradu.KNR1W, Aradu.KW5QZ, Aradu.KW9BD, Aradu.KWW2U, Aradu.KZ2JX, Aradu.L0CBS,
Aradu.L4ZI8, Aradu.LK7KL, Aradu.LR2WR, Aradu.LRS1M, Aradu.LUG5M, Aradu.LVX7Z, Aradu.M35Z5, Aradu.M66BW, Aradu.M7LHV, Aradu.M8YYB, Aradu.MT30J, Aradu.MVI3C, Aradu.N0TDF, Aradu.N9WZ2, Aradu.NAJ16, Aradu.NF04C, Aradu.NF293, Aradu.NGX3D, Aradu.NH43V, Aradu.NJS73, Aradu.NK9UG, Aradu.NNU0Y, Aradu.NSE79, Aradu.P1EWT, Aradu.P1VBB,
Aradu.P5PIT, Aradu.PB1FR, Aradu.PDS8K, Aradu.PKQ6L, Aradu.PQ5R3, Aradu.PSJ98, Aradu.Q8HDW, Aradu.QAV8U, Aradu.QCB6Z, Aradu.QIZ9S, Aradu.QJ13M, Aradu.QL7M2, Aradu.QPL35, Aradu.QX6MG, Aradu.R1YAT, Aradu.R3WD0, Aradu.R4JGP, Aradu.R72K7, Aradu.R9DDU, Aradu.RHX7G, Aradu.RR8PW, Aradu.S03D0, Aradu.S1ZNM, Aradu.S4V52, Aradu.S4VQK,
Aradu.S7D0B, Aradu.SB9IZ, Aradu.SC4Y7, Aradu.SLF87, Aradu.SM8C1, Aradu.SMF39, Aradu.T1F5D, Aradu.T5QCT, Aradu.T908D, Aradu.TAV65, Aradu.TB0L3, Aradu.TC69C, Aradu.TJ8F5, Aradu.TMD79, Aradu.TX2QD, Aradu.U2XYQ, Aradu.U3IZ9, Aradu.U3PHX, Aradu.U4S3Y, Aradu.U53L9, Aradu.U6RXK, Aradu.U9XTP, Aradu.UDD6Q, Aradu.UF40D, Aradu.UJF1P,
Aradu.UNE34, Aradu.UT0N9, Aradu.UV8JW, Aradu.V0CGL, Aradu.V36WV, Aradu.V3ILM, Aradu.V3TV0, Aradu.V56CC, Aradu.VM6CH, Aradu.VN9B9, Aradu.VTU8T, Aradu.VY817, Aradu.W44WH, Aradu.W4AT4, Aradu.W705I, Aradu.W7F6J, Aradu.W7NWN, Aradu.W7RTE, Aradu.W91D2, Aradu.WEF01, Aradu.WEZ9F, Aradu.WGI5L, Aradu.WN46D, Aradu.WU4A9, Aradu.X0RNL,
Aradu.X2LCY, Aradu.X3NJ9, Aradu.X5Y05, Aradu.X6LRW, Aradu.XBA07, Aradu.XC4LK, Aradu.XDP0M, Aradu.XN73Q, Aradu.Y5HX4, Aradu.Y7C8M, Aradu.YCV5C, Aradu.YE2X7, Aradu.YI5CU, Aradu.YK051, Aradu.YQ5EP, Aradu.YSV0A, Aradu.YU8LL, Aradu.Z0G6J, Aradu.Z0NL4, Aradu.Z17B7, Aradu.Z40MR, Aradu.Z9K5D, Aradu.ZL960, Aradu.ZY67R
